Beta-carotene biosynthesis in Imshaugia aleurites

Class: Carotenoid biosynthesis. Proteins placed by automatic annotation (unreviewed entries).

Member: lycopene beta-cyclase (EC 5.5.1.19); 15-cis-phytoene synthase (EC 2.5.1.32). Genes: IMSHALPRED_007554 (A0A8H3ER83)
  all-trans-lycopene = gamma-carotene [RHEA:32219]
  gamma-carotene = all-trans-beta-carotene [RHEA:32239]
  2 (2E,6E,10E)-geranylgeranyl diphosphate = 15-cis-phytoene + 2 diphosphate [RHEA:34475]
